Hydrogen sulfide biosynthesis in Crenothrix polyspora

Class: Sulfur metabolism. Proteins placed by automatic annotation (unreviewed entries).

Sub-pathway: sulfite from sulfate
Step 1 of 3: sulfate adenylyltransferase (EC 2.7.7.4). Genes: cysN (CRENPOLYSF2_1740001, A0A1R4H443), cysD (CRENPOLYSF2_2110002, A0A1R4H5T5), cysD (CRENPOLYSF1_540018, A0A1R4HDW4), cysN (CRENPOLYSF1_540016, A0A1R4HDW9)
  sulfate + ATP + H(+) = adenosine 5'-phosphosulfate + diphosphate [RHEA:18133]
Step 2 of 3: adenylyl-sulfate kinase (EC 2.7.1.25). Genes: cysC (CRENPOLYSF1_10004, A0A1R4GY98), cysC (CRENPOLYSF2_3920007, A0A1R4HDQ8)
  adenosine 5'-phosphosulfate + ATP = 3'-phosphoadenylyl sulfate + ADP + H(+) [RHEA:24152]
